Organism: Brassica oleracea
Source: MapMan bin assignment (PLAZA 5.0)

Genes assigned to this bin (2):
- BolC4t26635H
- BolC8t51743H

MapMan bin: Multi-process regulation > circadian clock system > light-dependent circadian clock regulator (XCT)
Identifier: 27.1.9
Parent bin: Multi-process regulation > circadian clock system
